# Nitrogen metabolism - Tessaracoccus lacteus
KEGG pathway tls00910
Organism: Tessaracoccus lacteus (Prokaryotes > Bacteria > Actinomycetota > Tessaracoccus)
Projected from a reference pathway through KEGG orthologs, so not all of it need apply to this organism.
Only part of this genome's gene assignments is listed here.
Class: Metabolism > Energy metabolism

Reactions:
L-Glutamate <=> Ammonia. L-Glutamate + NADP+ + H2O <=> 2-Oxoglutarate + Ammonia + NADPH + H+ (R00248, EC 1.4.1.13, 1.4.1.4). Catalysed by glutamate dehydrogenase (NADP+): gdhA (QH948_05115); glutamate synthase (NADPH) large chain: gltB (QH948_07595).
L-Glutamine => L-Glutamate. 2 L-Glutamate + NADP+ <=> L-Glutamine + 2-Oxoglutarate + NADPH + H+ (R00114, EC 1.4.1.13). Catalysed by glutamate synthase (NADPH) large chain: gltB.
